Clusters of the STRING functional association network
Organism: Microdochium bolleyi

Sterol-sensing domain, and Helix loop helix domain: A0A136IQE7 (Peptidase S8/S53 domain-containing protein); A0A136J480 (BHLH domain-containing protein); A0A136J7B4 (Sterol-sensing domain of SREBP cleavage-activation-domain-containing p); A0A136JHW0 (BHLH domain-containing protein); A0A136JIX2 (Sterol-sensing domain of SREBP cleavage-activation-domain-containing p); A0A136JJW4 (Insulin-induced protein-domain-containing protein)
Dsc E3 ubiquitin ligase complex, and Lytic transglycolase: A0A136IP76 (DUF2407 C-terminal domain-domain-containing protein); A0A136IPL5 (Uncharacterized protein); A0A136IQ17 (RlpA-like double-psi beta-barrel-protein domain-containing protein-con); A0A136J6Y8 (Transmembrane E3 ubiquitin-protein ligase); A0A136J735 (Uncharacterized protein); A0A136J7E5 (Uncharacterized protein); A0A136JEJ2 (DUF1746 domain-containing protein)
Thioesterase domain, and Regulation of response to oxidative stress: A0A136IKX8 (HotDog domain-containing protein); A0A136IL88 (4HBT domain-containing protein); A0A136IZ32 (Uncharacterized protein); A0A136J1N4 (DUF1279 domain-containing protein); A0A136J3P1 (HotDog domain-containing protein); A0A136JAE4 (HotDog domain-containing protein)
Mixed, incl. Up-regulated During Septation, and SANT/Myb domain: A0A136IV68 (Uncharacterized protein); A0A136IVY3 (Uncharacterized protein); A0A136J1Y8 (Up-regulated during septation-domain-containing protein); A0A136J6A3 (Uncharacterized protein); A0A136JC96 (Uncharacterized protein)
Mixed, incl. Galactosidase activity, and Other glycan degradation: A0A136IIW5 (Uncharacterized protein); A0A136IKQ3 (Glycoside hydrolase); A0A136ILA8 (Uncharacterized protein); A0A136ILU7 (Glycoside hydrolase superfamily); A0A136IME8 (Uncharacterized protein); A0A136INS4 (Alpha-L-fucosidase); A0A136INX2 (Uncharacterized protein); A0A136IPP6 (Alpha-galactosidase); A0A136IQ64 (Alpha-galactosidase); A0A136IRX1 (Major facilitator superfamily domain-containing protein); A0A136ISE0 (Uncharacterized protein); A0A136IT55 (Tissue alpha-L-fucosidase); A0A136IT60 (Hydrophobic surface binding protein A-domain-containing protein); A0A136ITK8 (Uncharacterized protein); A0A136IUD3 (Uncharacterized protein); A0A136IUJ9 (Glycosyl hydrolases family 2, TIM barrel domain-domain-containing prot); A0A136IV61 (DUF1929 domain-containing protein); A0A136IVS4 (Uncharacterized protein); A0A136IW72 (Heterokaryon incompatibility protein-domain-containing protein); A0A136IZA0 (Alpha/Beta hydrolase protein); A0A136IZA6 (CP2 transcription factor-domain-containing protein); A0A136IZN6 (Six-hairpin glycosidase-like protein); A0A136J0L9 (Intracellular beta-galactosidase BgaD); A0A136J196 (Uncharacterized protein); A0A136J1B7 (Major facilitator superfamily domain-containing protein); A0A136J1Q0 (Uncharacterized protein); A0A136J2G1 (Major facilitator superfamily domain-containing protein); A0A136J379 (Alpha-galactosidase); A0A136J453 (Alpha-L-fucosidase-domain-containing protein); A0A136J4W9 (MFS transporter); A0A136J568 (Major facilitator superfamily domain-containing protein); A0A136J6A4 (Cutinase); A0A136J6E7 (HET domain-containing protein); A0A136J762 (Uncharacterized protein); A0A136J8G4 (Uncharacterized protein); A0A136J8I5 (Six-hairpin glycosidase-like protein); A0A136J9G1 (Major facilitator superfamily domain-containing protein); A0A136JAF9 (Major facilitator superfamily domain-containing protein); A0A136JAI5 (Ribonucleotide reductase inhibitor-domain-containing protein); A0A136JAW0 (Uncharacterized protein); A0A136JBG6 (Uncharacterized protein); A0A136JD02 (Major facilitator superfamily domain-containing protein); A0A136JDC6 (Intracellular beta-galactosidase BgaD); A0A136JE11 (Uncharacterized protein); A0A136JEY6 (Major facilitator superfamily domain-containing protein); A0A136JG82 (Uncharacterized protein); A0A136JGR9 (Uncharacterized protein); A0A136JGS8 (Autophagy-related protein 27); A0A136JKH4 (Glycoside hydrolase superfamily); A0A136JKL2 (Uncharacterized protein)
Mixed, incl. Galactosidase activity, and Fucosidase activity: A0A136IIW5 (Uncharacterized protein); A0A136IKQ3 (Glycoside hydrolase); A0A136ILA8 (Uncharacterized protein); A0A136ILU7 (Glycoside hydrolase superfamily); A0A136INS4 (Alpha-L-fucosidase); A0A136IPP6 (Alpha-galactosidase); A0A136IQ64 (Alpha-galactosidase); A0A136ISE0 (Uncharacterized protein); A0A136IT55 (Tissue alpha-L-fucosidase); A0A136ITK8 (Uncharacterized protein); A0A136IUJ9 (Glycosyl hydrolases family 2, TIM barrel domain-domain-containing prot); A0A136IV61 (DUF1929 domain-containing protein); A0A136IVS4 (Uncharacterized protein); A0A136IW72 (Heterokaryon incompatibility protein-domain-containing protein); A0A136IZA0 (Alpha/Beta hydrolase protein); A0A136IZN6 (Six-hairpin glycosidase-like protein); A0A136J0L9 (Intracellular beta-galactosidase BgaD); A0A136J196 (Uncharacterized protein); A0A136J1Q0 (Uncharacterized protein); A0A136J379 (Alpha-galactosidase); A0A136J453 (Alpha-L-fucosidase-domain-containing protein); A0A136J6A4 (Cutinase); A0A136J6E7 (HET domain-containing protein); A0A136J8I5 (Six-hairpin glycosidase-like protein); A0A136JBG6 (Uncharacterized protein); A0A136JDC6 (Intracellular beta-galactosidase BgaD); A0A136JG82 (Uncharacterized protein); A0A136JGR9 (Uncharacterized protein); A0A136JGS8 (Autophagy-related protein 27); A0A136JKH4 (Glycoside hydrolase superfamily); A0A136JKL2 (Uncharacterized protein)
Other glycan degradation, and Alpha-galactosidase activity: A0A136IIW5 (Uncharacterized protein); A0A136IKQ3 (Glycoside hydrolase); A0A136ILA8 (Uncharacterized protein); A0A136ILU7 (Glycoside hydrolase superfamily); A0A136INS4 (Alpha-L-fucosidase); A0A136IPP6 (Alpha-galactosidase); A0A136IQ64 (Alpha-galactosidase); A0A136IT55 (Tissue alpha-L-fucosidase); A0A136ITK8 (Uncharacterized protein); A0A136IUJ9 (Glycosyl hydrolases family 2, TIM barrel domain-domain-containing prot); A0A136IV61 (DUF1929 domain-containing protein); A0A136IW72 (Heterokaryon incompatibility protein-domain-containing protein); A0A136IZN6 (Six-hairpin glycosidase-like protein); A0A136J0L9 (Intracellular beta-galactosidase BgaD); A0A136J196 (Uncharacterized protein); A0A136J379 (Alpha-galactosidase); A0A136J453 (Alpha-L-fucosidase-domain-containing protein); A0A136J6A4 (Cutinase); A0A136J6E7 (HET domain-containing protein); A0A136J8I5 (Six-hairpin glycosidase-like protein); A0A136JBG6 (Uncharacterized protein); A0A136JDC6 (Intracellular beta-galactosidase BgaD); A0A136JKH4 (Glycoside hydrolase superfamily); A0A136JKL2 (Uncharacterized protein)
Galactosidase activity, and Cutinase, serine active site: A0A136IKQ3 (Glycoside hydrolase); A0A136ILU7 (Glycoside hydrolase superfamily); A0A136IPP6 (Alpha-galactosidase); A0A136IQ64 (Alpha-galactosidase); A0A136IUJ9 (Glycosyl hydrolases family 2, TIM barrel domain-domain-containing prot); A0A136IV61 (DUF1929 domain-containing protein); A0A136J0L9 (Intracellular beta-galactosidase BgaD); A0A136J196 (Uncharacterized protein); A0A136J379 (Alpha-galactosidase); A0A136J6A4 (Cutinase); A0A136JDC6 (Intracellular beta-galactosidase BgaD); A0A136JKH4 (Glycoside hydrolase superfamily)
Beta-galactosidase activity: A0A136IKQ3 (Glycoside hydrolase); A0A136IUJ9 (Glycosyl hydrolases family 2, TIM barrel domain-domain-containing prot); A0A136J0L9 (Intracellular beta-galactosidase BgaD); A0A136JDC6 (Intracellular beta-galactosidase BgaD); A0A136JKH4 (Glycoside hydrolase superfamily)
Glycoside hydrolase, family 27, and Glycoside hydrolase family 36: A0A136ILU7 (Glycoside hydrolase superfamily); A0A136IPP6 (Alpha-galactosidase); A0A136IQ64 (Alpha-galactosidase); A0A136IV61 (DUF1929 domain-containing protein); A0A136J379 (Alpha-galactosidase)
Mixed, incl. Fucosidase activity, and CS/DS degradation: A0A136IIW5 (Uncharacterized protein); A0A136ILA8 (Uncharacterized protein); A0A136INS4 (Alpha-L-fucosidase); A0A136IT55 (Tissue alpha-L-fucosidase); A0A136ITK8 (Uncharacterized protein); A0A136IW72 (Heterokaryon incompatibility protein-domain-containing protein); A0A136IZN6 (Six-hairpin glycosidase-like protein); A0A136J453 (Alpha-L-fucosidase-domain-containing protein); A0A136J6E7 (HET domain-containing protein); A0A136J8I5 (Six-hairpin glycosidase-like protein); A0A136JBG6 (Uncharacterized protein); A0A136JKL2 (Uncharacterized protein)
CS/DS degradation, and Cytoplasmic translational elongation: A0A136IIW5 (Uncharacterized protein); A0A136ILA8 (Uncharacterized protein); A0A136IW72 (Heterokaryon incompatibility protein-domain-containing protein); A0A136J6E7 (HET domain-containing protein); A0A136JBG6 (Uncharacterized protein)
Fucosidase activity: A0A136INS4 (Alpha-L-fucosidase); A0A136IT55 (Tissue alpha-L-fucosidase); A0A136IZN6 (Six-hairpin glycosidase-like protein); A0A136J453 (Alpha-L-fucosidase-domain-containing protein); A0A136J8I5 (Six-hairpin glycosidase-like protein)
Mixed, incl. Tetracycline resistance protein TetA/multidrug resistance protein MdtG, and Cell wall mannoprotein 1: A0A136IME8 (Uncharacterized protein); A0A136INX2 (Uncharacterized protein); A0A136IRX1 (Major facilitator superfamily domain-containing protein); A0A136IT60 (Hydrophobic surface binding protein A-domain-containing protein); A0A136IZA6 (CP2 transcription factor-domain-containing protein); A0A136J1B7 (Major facilitator superfamily domain-containing protein); A0A136J2G1 (Major facilitator superfamily domain-containing protein); A0A136J4W9 (MFS transporter); A0A136J568 (Major facilitator superfamily domain-containing protein); A0A136J8G4 (Uncharacterized protein); A0A136J9G1 (Major facilitator superfamily domain-containing protein); A0A136JAF9 (Major facilitator superfamily domain-containing protein); A0A136JAW0 (Uncharacterized protein); A0A136JE11 (Uncharacterized protein); A0A136JEY6 (Major facilitator superfamily domain-containing protein)
Mixed, incl. Tetracycline resistance protein TetA/multidrug resistance protein MdtG, and Cell wall mannoprotein 1: A0A136IT60 (Hydrophobic surface binding protein A-domain-containing protein); A0A136IZA6 (CP2 transcription factor-domain-containing protein); A0A136J1B7 (Major facilitator superfamily domain-containing protein); A0A136J568 (Major facilitator superfamily domain-containing protein); A0A136J8G4 (Uncharacterized protein); A0A136J9G1 (Major facilitator superfamily domain-containing protein); A0A136JAF9 (Major facilitator superfamily domain-containing protein); A0A136JAW0 (Uncharacterized protein); A0A136JE11 (Uncharacterized protein); A0A136JEY6 (Major facilitator superfamily domain-containing protein)
Mixed, incl. Cell wall mannoprotein 1, and Tetracycline resistance protein TetA/multidrug resistance protein MdtG: A0A136IT60 (Hydrophobic surface binding protein A-domain-containing protein); A0A136IZA6 (CP2 transcription factor-domain-containing protein); A0A136J1B7 (Major facilitator superfamily domain-containing protein); A0A136J8G4 (Uncharacterized protein); A0A136JAW0 (Uncharacterized protein)
Mixed, incl. Stress responsive A/B Barrel Domain, and Pericentric heterochromatin assembly: A0A136IPM1 (Stress-response A/B barrel domain-containing protein); A0A136ISF2 (Uncharacterized protein); A0A136IUG5 (Uncharacterized protein); A0A136J7E3 (Uncharacterized protein); A0A136JHD7 (Uncharacterized protein)
N-Glycan biosynthesis, and Synthesis of GDP-mannose: A0A136IIJ8 (ANK_REP_REGION domain-containing protein); A0A136IJ91 (Uncharacterized protein); A0A136IKW0 (Dol-P-Man:Man(5)GlcNAc(2)-PP-Dol alpha-1,3-mannosyltransferase); A0A136INV2 (Rhamnogalacturonase); A0A136INY4 (UDP-Glycosyltransferase/glycogen phosphorylase); A0A136IP97 (Oligosaccharide biosynthesis protein Alg14 like-domain-containing prot); A0A136ITC5 (Chitobiosyldiphosphodolichol beta-mannosyltransferase); A0A136ITS6 (DIE2/ALG10 family-domain-containing protein); A0A136IUA5 (Uncharacterized protein); A0A136IUH6 (Nucleotide-diphospho-sugar transferase); A0A136IWW2 (Dolichyl-phosphate-mannose-protein mannosyltransferase-domain-containi); A0A136IZ50 (Uncharacterized protein); ALG13 (UDP-N-acetylglucosamine transferase subunit ALG13); A0A136J1Z6 (OST3/OST6 family protein); A0A136J2Q9 (Mannosyltransferase); A0A136J2U1 (Dolichyl-diphosphooligosaccharide--protein glycosyltransferase subunit); A0A136J380 (HAD-like domain-containing protein); A0A136J3T4 (Dolichol-phosphate mannosyltransferase subunit 1); A0A136J422 (Uncharacterized protein); A0A136J478 (Oligosaccharyl transferase STT3 subunit); A0A136J5S7 (UDP-N-acetylglucosamine-1-P transferase); A0A136J651 (Uncharacterized protein); A0A136J674 (Glycoside hydrolase); A0A136J6X3 (PAP2 superfamily protein); A0A136JAQ2 (Dolichyl-diphosphooligosaccharide--protein glycosyltransferase subunit); A0A136JE52 (Phosphomannomutase); A0A136JF16 (Putative dolichyl-phosphate beta-glucosyltransferase); A0A136JF26 (Alpha-1,3-glucosyltransferase); A0A136JFA5 (Dolichyl-phosphate-mannose-protein mannosyltransferase); A0A136JFH4 (Dolichyl-diphosphooligosaccharide--protein glycosyltransferase subunit); A0A136JFR5 (Dolichyl-diphosphooligosaccharide--protein glycosyltransferase subunit); A0A136JGN3 (GDP-Man:Man(3)GlcNAc(2)-PP-Dol alpha-1,2-mannosyltransferase); A0A136JIJ1 (Dolichyl-phosphate-mannose-protein mannosyltransferase 2); A0A136JIV1 (Dolichol-phosphate mannosyltransferase subunit 3); A0A136JIX9 (Mannose-1-phosphate guanyltransferase); A0A136JJ30 (Family 63 glycoside hydrolase); A0A136JJM3 (ERCC4 domain-domain-containing protein); A0A136JKC6 (Dolichol phosphate-mannose biosynthesis regulatory protein); A0A136JKQ2 (ALG6, ALG8 glycosyltransferase family-domain-containing protein)
Oligosaccharide-lipid intermediate biosynthetic process, and Synthesis of GDP-mannose: A0A136IIJ8 (ANK_REP_REGION domain-containing protein); A0A136IJ91 (Uncharacterized protein); A0A136INV2 (Rhamnogalacturonase); A0A136INY4 (UDP-Glycosyltransferase/glycogen phosphorylase); A0A136IP97 (Oligosaccharide biosynthesis protein Alg14 like-domain-containing prot); A0A136ITC5 (Chitobiosyldiphosphodolichol beta-mannosyltransferase); A0A136IUA5 (Uncharacterized protein); A0A136IUH6 (Nucleotide-diphospho-sugar transferase); A0A136IZ50 (Uncharacterized protein); ALG13 (UDP-N-acetylglucosamine transferase subunit ALG13); A0A136J380 (HAD-like domain-containing protein); A0A136J3T4 (Dolichol-phosphate mannosyltransferase subunit 1); A0A136J5S7 (UDP-N-acetylglucosamine-1-P transferase); A0A136J651 (Uncharacterized protein); A0A136J6X3 (PAP2 superfamily protein); A0A136JE52 (Phosphomannomutase); A0A136JGN3 (GDP-Man:Man(3)GlcNAc(2)-PP-Dol alpha-1,2-mannosyltransferase); A0A136JIV1 (Dolichol-phosphate mannosyltransferase subunit 3); A0A136JIX9 (Mannose-1-phosphate guanyltransferase); A0A136JJM3 (ERCC4 domain-domain-containing protein); A0A136JKC6 (Dolichol phosphate-mannose biosynthesis regulatory protein)
Mixed, incl. Synthesis of GDP-mannose, and Glycolipid mannosyltransferase activity: A0A136INV2 (Rhamnogalacturonase); A0A136INY4 (UDP-Glycosyltransferase/glycogen phosphorylase); A0A136ITC5 (Chitobiosyldiphosphodolichol beta-mannosyltransferase); A0A136IUA5 (Uncharacterized protein); A0A136IUH6 (Nucleotide-diphospho-sugar transferase); A0A136J380 (HAD-like domain-containing protein); A0A136J3T4 (Dolichol-phosphate mannosyltransferase subunit 1); A0A136J651 (Uncharacterized protein); A0A136J6X3 (PAP2 superfamily protein); A0A136JE52 (Phosphomannomutase); A0A136JGN3 (GDP-Man:Man(3)GlcNAc(2)-PP-Dol alpha-1,2-mannosyltransferase); A0A136JIV1 (Dolichol-phosphate mannosyltransferase subunit 3); A0A136JIX9 (Mannose-1-phosphate guanyltransferase); A0A136JJM3 (ERCC4 domain-domain-containing protein); A0A136JKC6 (Dolichol phosphate-mannose biosynthesis regulatory protein)
Synthesis of GDP-mannose, and Glycosyltransferase subfamily 4-like, N-terminal domain: A0A136INY4 (UDP-Glycosyltransferase/glycogen phosphorylase); A0A136ITC5 (Chitobiosyldiphosphodolichol beta-mannosyltransferase); A0A136IUH6 (Nucleotide-diphospho-sugar transferase); A0A136JE52 (Phosphomannomutase); A0A136JIX9 (Mannose-1-phosphate guanyltransferase)
Dolichol-phosphate-mannose synthase complex, and Protein mannosylation: A0A136J3T4 (Dolichol-phosphate mannosyltransferase subunit 1); A0A136J651 (Uncharacterized protein); A0A136J6X3 (PAP2 superfamily protein); A0A136JIV1 (Dolichol-phosphate mannosyltransferase subunit 3); A0A136JKC6 (Dolichol phosphate-mannose biosynthesis regulatory protein)
UDP-N-acetylglucosamine transferase complex, and Protein of unknown function DUF6601: A0A136IIJ8 (ANK_REP_REGION domain-containing protein); A0A136IP97 (Oligosaccharide biosynthesis protein Alg14 like-domain-containing prot); A0A136IZ50 (Uncharacterized protein); ALG13 (UDP-N-acetylglucosamine transferase subunit ALG13); A0A136J5S7 (UDP-N-acetylglucosamine-1-P transferase)
Oligosaccharyltransferase complex, and Oligosaccharide-lipid intermediate biosynthetic process: A0A136IKW0 (Dol-P-Man:Man(5)GlcNAc(2)-PP-Dol alpha-1,3-mannosyltransferase); A0A136ITS6 (DIE2/ALG10 family-domain-containing protein); A0A136J1Z6 (OST3/OST6 family protein); A0A136J2Q9 (Mannosyltransferase); A0A136J2U1 (Dolichyl-diphosphooligosaccharide--protein glycosyltransferase subunit); A0A136J422 (Uncharacterized protein); A0A136J478 (Oligosaccharyl transferase STT3 subunit); A0A136J674 (Glycoside hydrolase); A0A136JAQ2 (Dolichyl-diphosphooligosaccharide--protein glycosyltransferase subunit); A0A136JF16 (Putative dolichyl-phosphate beta-glucosyltransferase); A0A136JF26 (Alpha-1,3-glucosyltransferase); A0A136JFH4 (Dolichyl-diphosphooligosaccharide--protein glycosyltransferase subunit); A0A136JFR5 (Dolichyl-diphosphooligosaccharide--protein glycosyltransferase subunit); A0A136JJ30 (Family 63 glycoside hydrolase); A0A136JKQ2 (ALG6, ALG8 glycosyltransferase family-domain-containing protein)
Oligosaccharyltransferase complex: A0A136J2U1 (Dolichyl-diphosphooligosaccharide--protein glycosyltransferase subunit); A0A136J478 (Oligosaccharyl transferase STT3 subunit); A0A136JAQ2 (Dolichyl-diphosphooligosaccharide--protein glycosyltransferase subunit); A0A136JFH4 (Dolichyl-diphosphooligosaccharide--protein glycosyltransferase subunit); A0A136JFR5 (Dolichyl-diphosphooligosaccharide--protein glycosyltransferase subunit)
Glycosyl transferase, ALG6/ALG8, and Dolichol-linked oligosaccharide biosynthetic process: A0A136IKW0 (Dol-P-Man:Man(5)GlcNAc(2)-PP-Dol alpha-1,3-mannosyltransferase); A0A136ITS6 (DIE2/ALG10 family-domain-containing protein); A0A136J2Q9 (Mannosyltransferase); A0A136JF16 (Putative dolichyl-phosphate beta-glucosyltransferase); A0A136JF26 (Alpha-1,3-glucosyltransferase); A0A136JKQ2 (ALG6, ALG8 glycosyltransferase family-domain-containing protein)
Glycosylphosphatidylinositol (GPI)-anchor biosynthesis, and PGAP5/Cdc1/Ted1: A0A136ILY5 (Uncharacterized protein); A0A136IMQ7 (Uncharacterized protein); A0A136IPJ4 (Phosphatidylinositol-glycan biosynthesis class S protein); A0A136ITQ1 (GPI transamidase component); A0A136ITT5 (GPI-anchor transamidase); A0A136ITZ9 (Uncharacterized protein); A0A136IU27 (GPI mannosyltransferase 2); A0A136IUH5 (Uncharacterized protein); A0A136IV67 (Uncharacterized protein); A0A136IVI0 (Mannosyltransferase); A0A136IVX5 (Putative deacetylase LmbE-like domain-containing protein); A0A136IW24 (Uncharacterized protein); A0A136IXC8 (GPI transamidase subunit PIG-U); A0A136IYS2 (Frag1/DRAM/Sfk1 family protein); A0A136IZ34 (N-acetylglucosaminyl transferase component-domain-containing protein); A0A136J0R6 (Gaa1-like protein); A0A136J1B0 (GPI biosynthesis protein family Pig-F); A0A136J2I2 (GPI mannosyltransferase 1); A0A136J2S6 (Cell division control protein); A0A136J384 (PIG-P-domain-containing protein); A0A136J3E3 (Beta-hexosaminidase); A0A136J523 (GPI inositol-deacylase); A0A136J543 (Phosphatidylinositolglycan class N-domain-containing protein); A0A136J824 (Cysteinyl-tRNA synthetase); A0A136JAL5 (Phosphatidylinositol N-acetylglucosaminyltransferase-domain-containing); A0A136JAU3 (GPI ethanolamine phosphate transferase); A0A136JFA7 (Post-GPI attachment to proteins factor 3); A0A136JFW3 (APH domain-containing protein); A0A136JGA4 (Uncharacterized protein); A0A136JH76 (Phosphatidylinositol:UDP-GlcNAc transferase subunit PIG-A); A0A136JHJ8 (GPI-GlcNAc transferase complex, PIG-H component-domain-containing prot); A0A136JK00 (Mannosyltransferase); A0A136JKN5 (Short-chain dehydrogenase)
Glycosylphosphatidylinositol (GPI)-anchor biosynthesis: A0A136ILY5 (Uncharacterized protein); A0A136IPJ4 (Phosphatidylinositol-glycan biosynthesis class S protein); A0A136ITQ1 (GPI transamidase component); A0A136ITT5 (GPI-anchor transamidase); A0A136ITZ9 (Uncharacterized protein); A0A136IU27 (GPI mannosyltransferase 2); A0A136IUH5 (Uncharacterized protein); A0A136IV67 (Uncharacterized protein); A0A136IVI0 (Mannosyltransferase); A0A136IVX5 (Putative deacetylase LmbE-like domain-containing protein); A0A136IW24 (Uncharacterized protein); A0A136IXC8 (GPI transamidase subunit PIG-U); A0A136IZ34 (N-acetylglucosaminyl transferase component-domain-containing protein); A0A136J0R6 (Gaa1-like protein); A0A136J1B0 (GPI biosynthesis protein family Pig-F); A0A136J2I2 (GPI mannosyltransferase 1); A0A136J384 (PIG-P-domain-containing protein); A0A136J3E3 (Beta-hexosaminidase); A0A136J523 (GPI inositol-deacylase); A0A136J543 (Phosphatidylinositolglycan class N-domain-containing protein); A0A136J824 (Cysteinyl-tRNA synthetase); A0A136JAL5 (Phosphatidylinositol N-acetylglucosaminyltransferase-domain-containing); A0A136JAU3 (GPI ethanolamine phosphate transferase); A0A136JFW3 (APH domain-containing protein); A0A136JH76 (Phosphatidylinositol:UDP-GlcNAc transferase subunit PIG-A); A0A136JHJ8 (GPI-GlcNAc transferase complex, PIG-H component-domain-containing prot); A0A136JK00 (Mannosyltransferase); A0A136JKN5 (Short-chain dehydrogenase)
Glycosylphosphatidylinositol (GPI)-anchor biosynthesis: A0A136IPJ4 (Phosphatidylinositol-glycan biosynthesis class S protein); A0A136ITQ1 (GPI transamidase component); A0A136ITT5 (GPI-anchor transamidase); A0A136IU27 (GPI mannosyltransferase 2); A0A136IV67 (Uncharacterized protein); A0A136IVI0 (Mannosyltransferase); A0A136IXC8 (GPI transamidase subunit PIG-U); A0A136J0R6 (Gaa1-like protein); A0A136J1B0 (GPI biosynthesis protein family Pig-F); A0A136J2I2 (GPI mannosyltransferase 1); A0A136J3E3 (Beta-hexosaminidase); A0A136J523 (GPI inositol-deacylase); A0A136J543 (Phosphatidylinositolglycan class N-domain-containing protein); A0A136JAU3 (GPI ethanolamine phosphate transferase); A0A136JK00 (Mannosyltransferase); A0A136JKN5 (Short-chain dehydrogenase)
Caspase complex, and Mannose-ethanolamine phosphotransferase activity: A0A136IPJ4 (Phosphatidylinositol-glycan biosynthesis class S protein); A0A136ITQ1 (GPI transamidase component); A0A136ITT5 (GPI-anchor transamidase); A0A136IXC8 (GPI transamidase subunit PIG-U); A0A136J0R6 (Gaa1-like protein); A0A136J1B0 (GPI biosynthesis protein family Pig-F); A0A136J523 (GPI inositol-deacylase); A0A136J543 (Phosphatidylinositolglycan class N-domain-containing protein); A0A136JAU3 (GPI ethanolamine phosphate transferase); A0A136JK00 (Mannosyltransferase); A0A136JKN5 (Short-chain dehydrogenase)
Caspase complex: A0A136IPJ4 (Phosphatidylinositol-glycan biosynthesis class S protein); A0A136ITQ1 (GPI transamidase component); A0A136ITT5 (GPI-anchor transamidase); A0A136IXC8 (GPI transamidase subunit PIG-U); A0A136J0R6 (Gaa1-like protein)
glycosylphosphatidylinositol-N-acetylglucosaminyltransferase (GPI-GnT) complex, and Synthesis of glycosylphosphatidylinositol (GPI): A0A136ILY5 (Uncharacterized protein); A0A136IVX5 (Putative deacetylase LmbE-like domain-containing protein); A0A136IW24 (Uncharacterized protein); A0A136IZ34 (N-acetylglucosaminyl transferase component-domain-containing protein); A0A136J384 (PIG-P-domain-containing protein); A0A136J824 (Cysteinyl-tRNA synthetase); A0A136JAL5 (Phosphatidylinositol N-acetylglucosaminyltransferase-domain-containing); A0A136JFW3 (APH domain-containing protein); A0A136JH76 (Phosphatidylinositol:UDP-GlcNAc transferase subunit PIG-A); A0A136JHJ8 (GPI-GlcNAc transferase complex, PIG-H component-domain-containing prot)
glycosylphosphatidylinositol-N-acetylglucosaminyltransferase (GPI-GnT) complex: A0A136IZ34 (N-acetylglucosaminyl transferase component-domain-containing protein); A0A136J384 (PIG-P-domain-containing protein); A0A136JAL5 (Phosphatidylinositol N-acetylglucosaminyltransferase-domain-containing); A0A136JH76 (Phosphatidylinositol:UDP-GlcNAc transferase subunit PIG-A); A0A136JHJ8 (GPI-GlcNAc transferase complex, PIG-H component-domain-containing prot)
